Phosphatidylcholine biosynthesis in Branchiostoma belcheri

Class: Phospholipid metabolism. Proteins placed by automatic annotation (unreviewed entries).

Sub-pathway: phosphatidylcholine from phosphocholine
Step 1 of 2: choline-phosphate cytidylyltransferase (EC 2.7.7.15). Genes: LOC109485817 (A0A6P4ZV37)
  phosphocholine + CTP + H(+) = CDP-choline + diphosphate [RHEA:18997]

Not placed at a step:
Member: phosphatidylethanolamine N-methyltransferase (EC 2.1.1.17); phosphatidyl-N-methylethanolamine N-methyltransferase (EC 2.1.1.71). Genes: LOC109484577 (A0A6P5AK85)
  a 1,2-diacyl-sn-glycero-3-phosphoethanolamine + S-adenosyl-L-methionine = a 1,2-diacyl-sn-glycero-3-phospho-N-methylethanolamine + S-adenosyl-L-homocysteine + H(+) [RHEA:11164]
  a 1,2-diacyl-sn-glycero-3-phospho-N-methylethanolamine + S-adenosyl-L-methionine = a 1,2-diacyl-sn-glycero-3-phospho-N,N-dimethylethanolamine + S-adenosyl-L-homocysteine + H(+) [RHEA:32735]
  a 1,2-diacyl-sn-glycero-3-phospho-N,N-dimethylethanolamine + S-adenosyl-L-methionine = a 1,2-diacyl-sn-glycero-3-phosphocholine + S-adenosyl-L-homocysteine + H(+) [RHEA:32739]
  1,2-di-(9Z-octadecenoyl)-sn-glycero-3-phospho-N,N-dimethylethanolamine + S-adenosyl-L-methionine = 1,2-di-(9Z-octadecenoyl)-sn-glycero-3-phosphocholine + S-adenosyl-L-homocysteine + H(+) [RHEA:70623]
  1,2-di-(9Z,12Z,15Z-octadecatrienoyl)-sn-glycero-3-phosphoethanolamine + S-adenosyl-L-methionine = 1,2-di-(9Z,12Z,15Z-octadecatrienoyl)-sn-glycero-3-phospho-N-methylethanolamine + S-adenosyl-L-homocysteine + H(+) [RHEA:70751]
  1-hexadecanoyl-2-(4Z,7Z,10Z,13Z,16Z,19Z-docosahexaenoyl)-sn-glycero-3-phospho-N,N-dimethylethanolamine + S-adenosyl-L-methionine = 1-hexadecanoyl-2-(4Z,7Z,10Z,13Z,16Z,19Z-docosahexaenoyl)-sn-glycero-3-phosphocholine + S-adenosyl-L-homocysteine + H(+) [RHEA:70771]
  1,2-di-(9Z,12Z-octadecadienoyl)-sn-glycero-3-phospho-N,N-dimethylethanolamine + S-adenosyl-L-methionine = 1,2-di-(9Z,12Z-octadecadienoyl)-sn-glycero-3-phosphocholine + S-adenosyl-L-homocysteine + H(+) [RHEA:70747]
  1,2-di-(9Z,12Z,15Z-octadecatrienoyl)-sn-glycero-3-phospho-N-methylethanolamine + S-adenosyl-L-methionine = 1,2-di-(9Z,12Z,15Z-octadecatrienoyl)-sn-glycero-3-phospho-N,N-dimethylethanolamine + S-adenosyl-L-homocysteine + H(+) [RHEA:70755]
  1,2-di-(9Z-octadecenoyl)-sn-glycero-3-phospho-N-methylethanolamine + S-adenosyl-L-methionine = 1,2-di-(9Z-octadecenoyl)-sn-glycero-3-phospho-N,N-dimethylethanolamine + S-adenosyl-L-homocysteine + H(+) [RHEA:46112]
  1,2-di-(9Z,12Z-octadecadienoyl)-sn-glycero-3-phosphoethanolamine + S-adenosyl-L-methionine = 1,2-di-(9Z,12Z-octadecadienoyl)-sn-glycero-3-phospho-N-methylethanolamine + S-adenosyl-L-homocysteine + H(+) [RHEA:70739]
  1-hexadecanoyl-2-(4Z,7Z,10Z,13Z,16Z,19Z-docosahexaenoyl)-sn-glycero-3-phosphoethanolamine + S-adenosyl-L-methionine = 1-hexadecanoyl-2-(4Z,7Z,10Z,13Z,16Z,19Z-docosahexaenoyl)-sn-glycero-3-phospho-N-methylethanolamine + S-adenosyl-L-homocysteine + H(+) [RHEA:70763]
  1,2-di-(9Z,12Z-octadecadienoyl)-sn-glycero-3-phospho-N-methylethanolamine + S-adenosyl-L-methionine = 1,2-di-(9Z,12Z-octadecadienoyl)-sn-glycero-3-phospho-N,N-dimethylethanolamine + S-adenosyl-L-homocysteine + H(+) [RHEA:70743]
  1,2-di-(9Z,12Z,15Z-octadecatrienoyl)-sn-glycero-3-phospho-N,N-dimethylethanolamine + S-adenosyl-L-methionine = 1,2-di-(9Z,12Z,15Z-octadecatrienoyl)-sn-glycero-3-phosphocholine + S-adenosyl-L-homocysteine + H(+) [RHEA:70759]
  1-hexadecanoyl-2-(4Z,7Z,10Z,13Z,16Z,19Z-docosahexaenoyl)-sn-glycero-3-phospho-N-methylethanolamine + S-adenosyl-L-methionine = 1-hexadecanoyl-2-(4Z,7Z,10Z,13Z,16Z,19Z-docosahexaenoyl)-sn-glycero-3-phospho-N,N-dimethylethanolamine + S-adenosyl-L-homocysteine + H(+) [RHEA:70767]
  1,2-di-(9Z-octadecenoyl)-sn-glycero-3-phosphoethanolamine + S-adenosyl-L-methionine = 1,2-di-(9Z-octadecenoyl)-sn-glycero-3-phospho-N-methylethanolamine + S-adenosyl-L-homocysteine + H(+) [RHEA:70619]
Member: phosphatidylethanolamine N-methyltransferase (EC 2.1.1.17); phosphatidyl-N-methylethanolamine N-methyltransferase (EC 2.1.1.71). Genes: LOC109464012 (A0A6P4XWN6)
  a 1,2-diacyl-sn-glycero-3-phosphoethanolamine + S-adenosyl-L-methionine = a 1,2-diacyl-sn-glycero-3-phospho-N-methylethanolamine + S-adenosyl-L-homocysteine + H(+) [RHEA:11164]
  a 1,2-diacyl-sn-glycero-3-phospho-N,N-dimethylethanolamine + S-adenosyl-L-methionine = a 1,2-diacyl-sn-glycero-3-phosphocholine + S-adenosyl-L-homocysteine + H(+) [RHEA:32739]
  a 1,2-diacyl-sn-glycero-3-phospho-N-methylethanolamine + S-adenosyl-L-methionine = a 1,2-diacyl-sn-glycero-3-phospho-N,N-dimethylethanolamine + S-adenosyl-L-homocysteine + H(+) [RHEA:32735]
  1-hexadecanoyl-2-(4Z,7Z,10Z,13Z,16Z,19Z-docosahexaenoyl)-sn-glycero-3-phosphoethanolamine + S-adenosyl-L-methionine = 1-hexadecanoyl-2-(4Z,7Z,10Z,13Z,16Z,19Z-docosahexaenoyl)-sn-glycero-3-phospho-N-methylethanolamine + S-adenosyl-L-homocysteine + H(+) [RHEA:70763]
  1,2-di-(9Z,12Z-octadecadienoyl)-sn-glycero-3-phosphoethanolamine + S-adenosyl-L-methionine = 1,2-di-(9Z,12Z-octadecadienoyl)-sn-glycero-3-phospho-N-methylethanolamine + S-adenosyl-L-homocysteine + H(+) [RHEA:70739]
  1-hexadecanoyl-2-(4Z,7Z,10Z,13Z,16Z,19Z-docosahexaenoyl)-sn-glycero-3-phospho-N-methylethanolamine + S-adenosyl-L-methionine = 1-hexadecanoyl-2-(4Z,7Z,10Z,13Z,16Z,19Z-docosahexaenoyl)-sn-glycero-3-phospho-N,N-dimethylethanolamine + S-adenosyl-L-homocysteine + H(+) [RHEA:70767]
  1,2-di-(9Z,12Z,15Z-octadecatrienoyl)-sn-glycero-3-phospho-N,N-dimethylethanolamine + S-adenosyl-L-methionine = 1,2-di-(9Z,12Z,15Z-octadecatrienoyl)-sn-glycero-3-phosphocholine + S-adenosyl-L-homocysteine + H(+) [RHEA:70759]
  1,2-di-(9Z,12Z-octadecadienoyl)-sn-glycero-3-phospho-N,N-dimethylethanolamine + S-adenosyl-L-methionine = 1,2-di-(9Z,12Z-octadecadienoyl)-sn-glycero-3-phosphocholine + S-adenosyl-L-homocysteine + H(+) [RHEA:70747]
  1-hexadecanoyl-2-(4Z,7Z,10Z,13Z,16Z,19Z-docosahexaenoyl)-sn-glycero-3-phospho-N,N-dimethylethanolamine + S-adenosyl-L-methionine = 1-hexadecanoyl-2-(4Z,7Z,10Z,13Z,16Z,19Z-docosahexaenoyl)-sn-glycero-3-phosphocholine + S-adenosyl-L-homocysteine + H(+) [RHEA:70771]
  1,2-di-(9Z-octadecenoyl)-sn-glycero-3-phospho-N,N-dimethylethanolamine + S-adenosyl-L-methionine = 1,2-di-(9Z-octadecenoyl)-sn-glycero-3-phosphocholine + S-adenosyl-L-homocysteine + H(+) [RHEA:70623]
  1,2-di-(9Z,12Z,15Z-octadecatrienoyl)-sn-glycero-3-phospho-N-methylethanolamine + S-adenosyl-L-methionine = 1,2-di-(9Z,12Z,15Z-octadecatrienoyl)-sn-glycero-3-phospho-N,N-dimethylethanolamine + S-adenosyl-L-homocysteine + H(+) [RHEA:70755]
  1,2-di-(9Z-octadecenoyl)-sn-glycero-3-phosphoethanolamine + S-adenosyl-L-methionine = 1,2-di-(9Z-octadecenoyl)-sn-glycero-3-phospho-N-methylethanolamine + S-adenosyl-L-homocysteine + H(+) [RHEA:70619]
  1,2-di-(9Z-octadecenoyl)-sn-glycero-3-phospho-N-methylethanolamine + S-adenosyl-L-methionine = 1,2-di-(9Z-octadecenoyl)-sn-glycero-3-phospho-N,N-dimethylethanolamine + S-adenosyl-L-homocysteine + H(+) [RHEA:46112]
  1,2-di-(9Z,12Z-octadecadienoyl)-sn-glycero-3-phospho-N-methylethanolamine + S-adenosyl-L-methionine = 1,2-di-(9Z,12Z-octadecadienoyl)-sn-glycero-3-phospho-N,N-dimethylethanolamine + S-adenosyl-L-homocysteine + H(+) [RHEA:70743]
  1,2-di-(9Z,12Z,15Z-octadecatrienoyl)-sn-glycero-3-phosphoethanolamine + S-adenosyl-L-methionine = 1,2-di-(9Z,12Z,15Z-octadecatrienoyl)-sn-glycero-3-phospho-N-methylethanolamine + S-adenosyl-L-homocysteine + H(+) [RHEA:70751]
